# Coenzyme metabolism > tetrapyrrole biosynthesis > protoporphyrin IX formation > coproporphyrinogen III oxidase activities

Organism: Beta vulgaris subsp. vulgaris
Source: MapMan bin assignment (MapMan store resource 534)

Coenzyme metabolism > tetrapyrrole biosynthesis > protoporphyrin IX formation > coproporphyrinogen III oxidase activities > oxygen-dependent coproporphyrinogen III oxidase (HemF) (1):
- bv3_066410_qaju

Coenzyme metabolism > tetrapyrrole biosynthesis > protoporphyrin IX formation > coproporphyrinogen III oxidase activities > oxygen-independent coproporphyrinogen III oxidase (HemN) (1):
bv7_178470_drra

Identifier: 7.12.4.2
Parent bin: Coenzyme metabolism > tetrapyrrole biosynthesis > protoporphyrin IX formation
Child terms with annotated genes: Coenzyme metabolism > tetrapyrrole biosynthesis > protoporphyrin IX formation > coproporphyrinogen III oxidase activities > oxygen-dependent coproporphyrinogen III oxidase (HemF) (1); Coenzyme metabolism > tetrapyrrole biosynthesis > protoporphyrin IX formation > coproporphyrinogen III oxidase activities > oxygen-independent coproporphyrinogen III oxidase (HemN) (1)
